A KEGG organism pathway
Organism: Candidatus Hoaglandella endobia (Prokaryotes > Bacteria > Enterobacteria > Hoaglandella)
The steps and any description are KEGG's general ones. This genome's genes are matched to them by orthology.

## Reaction sequence 1
1. Glycerone phosphate <=> D-Glyceraldehyde 3-phosphate. D-Glyceraldehyde 3-phosphate <=> Glycerone phosphate (R01015, EC 5.3.1.1). Catalysed by triosephosphate isomerase (TIM): tpiA (TPER_HE00507).
2. D-Glyceraldehyde 3-phosphate <=> 3-Phospho-D-glyceroyl phosphate. D-Glyceraldehyde 3-phosphate + Orthophosphate + NAD+ <=> 3-Phospho-D-glyceroyl phosphate + NADH + H+ (R01061, EC 1.2.1.12). Catalysed by glyceraldehyde 3-phosphate dehydrogenase (phosphorylating): gapA (TPER_HE00049).
3. 3-Phospho-D-glyceroyl phosphate <=> 3-Phospho-D-glycerate. ATP + 3-Phospho-D-glycerate <=> ADP + 3-Phospho-D-glyceroyl phosphate (R01512, EC 2.7.2.3). Catalysed by phosphoglycerate kinase: pgk (TPER_HE00428).
4. 3-Phospho-D-glycerate <=> 2-Phospho-D-glycerate. 2-Phospho-D-glycerate <=> 3-Phospho-D-glycerate (R01518, EC 5.4.2.11). Catalysed by 2,3-bisphosphoglycerate-dependent phosphoglycerate mutase: gpmA (TPER_HE00028); 2,3-bisphosphoglycerate-dependent phosphoglycerate mutase: pspA (TPER_HE00418).
5. 2-Phospho-D-glycerate <=> Phosphoenolpyruvate. 2-Phospho-D-glycerate <=> Phosphoenolpyruvate + H2O (R00658, EC 4.2.1.11). Catalysed by enolase 1/2/3: eno (TPER_HE00115).
6. Phosphoenolpyruvate => Pyruvate. ATP + Pyruvate <=> ADP + Phosphoenolpyruvate (R00200, EC 2.7.1.40). Catalysed by pyruvate kinase: pykF (TPER_HE00237).

## Reaction sequence 2
1. Pyruvate + Thiamin diphosphate => 2-(alpha-Hydroxyethyl)thiamine diphosphate. Pyruvate + Thiamin diphosphate <=> 2-(alpha-Hydroxyethyl)thiamine diphosphate + CO2 (R00014, EC 1.2.4.1). Catalysed by pyruvate dehydrogenase E1 component: aceE (TPER_HE00364).
2. 2-(alpha-Hydroxyethyl)thiamine diphosphate + Enzyme N6-(lipoyl)lysine <=> [Dihydrolipoyllysine-residue acetyltransferase] S-acetyldihydrolipoyllysine + Thiamin diphosphate (R03270, EC 1.2.4.1). Catalysed by pyruvate dehydrogenase E1 component: aceE.
3. [Dihydrolipoyllysine-residue acetyltransferase] S-acetyldihydrolipoyllysine <=> Acetyl-CoA + Enzyme N6-(dihydrolipoyl)lysine. Acetyl-CoA + Enzyme N6-(dihydrolipoyl)lysine <=> CoA + [Dihydrolipoyllysine-residue acetyltransferase] S-acetyldihydrolipoyllysine (R02569, EC 2.3.1.12). Catalysed by pyruvate dehydrogenase E2 component (dihydrolipoyllysine-residue acetyltransferase): aceF (TPER_HE00363).
  Alternative to steps 1-3: Pyruvate => Acetyl-CoA. Pyruvate + CoA + NAD+ <=> Acetyl-CoA + CO2 + NADH + H+ (R00209, EC 1.2.1.104). Catalysed by pyruvate dehydrogenase E1 component: aceE; dihydrolipoyl dehydrogenase: lpdA (TPER_HE00362); pyruvate dehydrogenase E2 component (dihydrolipoyllysine-residue acetyltransferase): aceF.
4. Enzyme N6-(dihydrolipoyl)lysine <=> Enzyme N6-(lipoyl)lysine. Enzyme N6-(dihydrolipoyl)lysine + NAD+ <=> Enzyme N6-(lipoyl)lysine + NADH + H+ (R07618, EC 1.8.1.4). Catalysed by dihydrolipoyl dehydrogenase: lpdA.

## Reaction sequence 3 (genes listed for only part of it)
1. alpha-D-Glucose => alpha-D-Glucose 6-phosphate. Reaction R01786 or R02189 or R09085. No gene is listed for this step.
2. alpha-D-Glucose 6-phosphate <=> D-Fructose 6-phosphate (R13199, EC 5.3.1.9). Catalysed by glucose-6-phosphate isomerase: pgi (TPER_HE00559).
3. D-Fructose 6-phosphate => D-Fructose 1,6-bisphosphate. ATP + D-Fructose 6-phosphate <=> ADP + D-Fructose 1,6-bisphosphate (R00756, EC 2.7.1.11). Catalysed by 6-phosphofructokinase 1: pfkA (TPER_HE00506).
4. D-Fructose 1,6-bisphosphate <=> Glycerone phosphate + D-Glyceraldehyde 3-phosphate (R01068, EC 4.1.2.13). Catalysed by fructose-bisphosphate aldolase, class II: fbaA (TPER_HE00427).
5. Glycerone phosphate <=> D-Glyceraldehyde 3-phosphate. Reaction R01015 (tpiA), as in step 1 of reaction sequence 1.
6. D-Glyceraldehyde 3-phosphate <=> 3-Phospho-D-glyceroyl phosphate. Reaction R01061 (gapA), as in step 2 of reaction sequence 1.
7. 3-Phospho-D-glyceroyl phosphate <=> 3-Phospho-D-glycerate. Reaction R01512 (pgk), as in step 3 of reaction sequence 1.
8. 3-Phospho-D-glycerate <=> 2-Phospho-D-glycerate. Reaction R01518 (gpmA, pspA), as in step 4 of reaction sequence 1.
9. 2-Phospho-D-glycerate <=> Phosphoenolpyruvate. Reaction R00658 (eno), as in step 5 of reaction sequence 1.
10. Phosphoenolpyruvate => Pyruvate. Reaction R00200 (pykF), as in step 6 of reaction sequence 1.

## Further reactions
  alpha-D-Glucose 6-phosphate <=> beta-D-Glucose 6-phosphate (R02739, EC 5.3.1.9). Catalysed by glucose-6-phosphate isomerase: pgi.
  alpha-D-Glucose 6-phosphate <=> beta-D-Fructose 6-phosphate (R02740, EC 5.3.1.9). Catalysed by glucose-6-phosphate isomerase: pgi.
  D-Glucose 1-phosphate <=> alpha-D-Glucose 6-phosphate (R00959, EC 5.4.2.2). Catalysed by phosphoglucomutase: pgm (TPER_HE00547).

Name of this pathway: Glycolysis / Gluconeogenesis - Candidatus Hoaglandella endobia
KEGG pathway hed00010
Class: Metabolism > Carbohydrate metabolism

## Modules complete in this genome
  Glycolysis, core module involving three-carbon compounds (M00002)
  Pyruvate oxidation, pyruvate => acetyl-CoA (M00307)
